Heme A biosynthesis in Weizmannia acidilactici

Class: Porphyrin-containing compound metabolism. Proteins placed by automatic annotation (unreviewed entries).

Sub-pathway: heme A from heme O
Step 1 of 1: heme a synthase (EC 1.17.99.9). Genes: ctaA (BpJC7_21200, A0A5J4JKE0)
  Fe(II)-heme o + 2 A + H2O = Fe(II)-heme a + 2 AH2 [RHEA:63388]
